gluconeogenesis I

Organism: Aquilegia coerulea
Source: AcoeruleaCyc enzyme list, placed on PMN pathways by enzyme name (computationally predicted pathway/genome database)

Identifier: GLUCONEO-PWY
Pathway class: Gluconeogenesis
Linked pathways: (S)-malate -> acetyl-CoA + H2O + glyoxylate => H+ + (S)-malate + coenzyme A
Evidence in the reference record: experimental

Summary (from the reference record of this pathway):
Gluconeogenesis is the generation of glucose from non-sugar carbon substrates like pyruvate, lactate, glycerol and a variety of amino acids. The conversion of amino acids into sugars occurs through the release of acetyl-CoA during their oxidation (e.g. fatty acid β-oxidation II (peroxisome)), which is then converted into oxaloacetate via the glyoxylate cycle. Pyruvate orthophosphate dikinase (PPDK), which catalyzes the conversion of pyruvate into phosphoenolpyruvate (PEP), is known for its role in C4 photosynthesis but has no established function in C3 plants. In Arabidopsis thaliana, one gene is thought to encode this enzyme. It has been proposed that it might provide a source of PEP to gluconeogenesis although this remains to be ascertained [PMID 16915520]. Although many of the steps in the gluconeogenesis pathways are shared with those of the glycolysis IV (plant cytosol), gluconeogenesis cannot be considered as a reversible occurrence of glycolysis because the three irreversible steps in glycolysis are bypassed in gluconeogenesis. Indeed, this mechanism ensures that both pathways do not function at the same time. One of these bypasses is the conversion step from fructose 1,6-bisphosphate to β-D-fructofuranose 6-phosphate: the glycolytic reaction is irreversibly catalyzed by phosphofructokinase, whereas, in gluconeogenesis, this is performed by a fructose-1.6-bisphosphatase. Further details concerning the regulation of gluconeogenesis/glycolysis can be found in. Note: The existence of this pathway in poplar has been computationally predicted. A preliminary review by a curator, based on various criteria, indicates that the pathway might be relevant in poplar. Nevertheless, the existence of this pathway in poplar has not been experimentally verified. For more information on the pathway please refer to the corresponding PlantCyc pathway linked to this page.

Reaction steps:
1. (S)-malate + NAD+ <=> oxaloacetate + NADH + H+ (EC 1.1.1.37; MALATE-DEH-RXN)
   enzyme: malate dehydrogenase, encoded by Aqcoe5G412100, Aqcoe2G248900, Aqcoe2G373500, Aqcoe5G219500, Aqcoe5G412200, Aqcoe3G185600, Aqcoe4G058500, Aqcoe3G340100, Aqcoe7G148700, Aqcoe7G408300, Aqcoe7G408500, Aqcoe1G283200, Aqcoe1G125900
2. oxaloacetate + ATP <=> CO2 + phosphoenolpyruvate + ADP (EC 4.1.1.49; PEPCARBOXYKIN-RXN)
   enzyme: phosphoenolpyruvate carboxykinase (ATP), encoded by Aqcoe2G220300, Aqcoe1G181600, Aqcoe1G423100, Aqcoe1G181700
3. (S)-malate + NAD+ => pyruvate + CO2 + NADH (EC 1.1.1.38; 1.1.1.39-RXN)
   no enzyme is linked to this step in the database
4. (S)-malate + NADP+ => pyruvate + CO2 + NADPH (EC 1.1.1.40; MALIC-NADP-RXN)
   enzyme: malate dehydrogenase, encoded by Aqcoe5G412100, Aqcoe2G248900, Aqcoe2G373500, Aqcoe5G219500, Aqcoe5G412200, Aqcoe3G185600, Aqcoe4G058500, Aqcoe3G340100, Aqcoe7G148700, Aqcoe7G408300, Aqcoe7G408500, Aqcoe1G283200, Aqcoe1G125900
5. H2O + pyruvate + ATP <=> 2 H+ + phosphate + phosphoenolpyruvate + AMP (EC 2.7.9.2; PEPSYNTH-RXN)
   no enzyme is linked to this step in the database
   follows step 3
6. phosphoenolpyruvate + H2O <=> 2-phospho-D-glycerate (EC 4.2.1.11; 2PGADEHYDRAT-RXN)
   enzyme: enolase, encoded by Aqcoe2G234200, Aqcoe2G141800, Aqcoe2G073700, Aqcoe2G217800, Aqcoe3G388000, Aqcoe7G068000
   follows step 2
7. 2-phospho-D-glycerate <=> 3-phospho-D-glycerate (EC 5.4.2.12; 3PGAREARR-RXN)
   enzyme: 2,3-bisphosphoglycerate-independent phosphoglycerate mutase, encoded by Aqcoe2G072100, Aqcoe3G386600, Aqcoe1G355000
8. 3-phospho-D-glycerate + ATP <=> 3-phospho-D-glyceroyl phosphate + ADP (EC 2.7.2.3; PHOSGLYPHOS-RXN)
   enzyme: phosphoglycerate kinase, encoded by Aqcoe1G134900, Aqcoe3G019700, Aqcoe1G164300, Aqcoe1G164100
9. H+ + 3-phospho-D-glyceroyl phosphate + NADH <=> D-glyceraldehyde 3-phosphate + phosphate + NAD+ (EC 1.2.1.12; GAPOXNPHOSPHN-RXN)
   enzyme: glyceraldehyde-3-phosphate dehydrogenase, encoded by Aqcoe5G373800, Aqcoe6G169500, Aqcoe3G270400, Aqcoe4G205200, Aqcoe1G352600, Aqcoe1G291900, Aqcoe1G162900
10. glycerone phosphate <=> D-glyceraldehyde 3-phosphate (EC 5.3.1.1; TRIOSEPISOMERIZATION-RXN)
   enzyme: triose-phosphate isomerase, encoded by Aqcoe6G208700, Aqcoe1G458800
   follows step 11
11. glycerone phosphate + D-glyceraldehyde 3-phosphate <=> β-D-fructofuranose 1,6-bisphosphate (EC 4.1.2.13; F16ALDOLASE-RXN)
   enzyme: fructose-bisphosphate aldolase, encoded by Aqcoe1G456800, Aqcoe1G377200, Aqcoe2G127900, Aqcoe6G253000, Aqcoe5G178300, Aqcoe3G022000
   follows step 9
12. β-D-fructofuranose 1,6-bisphosphate + H2O => β-D-fructofuranose 6-phosphate + phosphate (EC 3.1.3.11; F16BDEPHOS-RXN; location: periplasm (sensu Gram-negative Bacteria), cytosol)
   enzyme: fructose-1,6-bisphosphatase, encoded by Aqcoe5G247400, Aqcoe5G167000, Aqcoe2G219700, Aqcoe1G090700
13. β-D-fructofuranose 6-phosphate <=> α-D-glucose 6-phosphate (EC 5.3.1.9; PGLUCISOM-RXN)
   enzyme: glucose-6-phosphate isomerase, encoded by Aqcoe6G117300, Aqcoe5G162300

Genes (51): Aqcoe5G412100, Aqcoe2G248900, Aqcoe2G373500, Aqcoe5G219500, Aqcoe5G412200, Aqcoe3G185600, Aqcoe4G058500, Aqcoe3G340100, Aqcoe7G148700, Aqcoe7G408300, Aqcoe7G408500, Aqcoe1G283200, Aqcoe1G125900, Aqcoe2G220300, Aqcoe1G181600, Aqcoe1G423100, Aqcoe1G181700, Aqcoe2G234200, Aqcoe2G141800, Aqcoe2G073700, Aqcoe2G217800, Aqcoe3G388000, Aqcoe7G068000, Aqcoe2G072100, Aqcoe3G386600, Aqcoe1G355000, Aqcoe1G134900, Aqcoe3G019700, Aqcoe1G164300, Aqcoe1G164100, Aqcoe5G373800, Aqcoe6G169500, Aqcoe3G270400, Aqcoe4G205200, Aqcoe1G352600, Aqcoe1G291900, Aqcoe1G162900, Aqcoe6G208700, Aqcoe1G458800, Aqcoe1G456800, Aqcoe1G377200, Aqcoe2G127900, Aqcoe6G253000, Aqcoe5G178300, Aqcoe3G022000, Aqcoe5G247400, Aqcoe5G167000, Aqcoe2G219700, Aqcoe1G090700, Aqcoe6G117300, Aqcoe5G162300
